# Polycomb repressive complex - Pseudomyrmex gracilis (graceful twig ant)
KEGG pathway pgc03083
Organism: Pseudomyrmex gracilis (graceful twig ant) (Eukaryotes > Animals > Insects > Hymenoptera)
Genes are placed on KEGG's reference pathway by orthology. The organism may not use every step.
Class: Genetic Information Processing > Chromosome

[Genes]
* SkpA (109853127): S-phase kinase-associated protein 1 [K03094]
* CkIIbeta (109854177): casein kinase II subunit beta [K03115]
* Max (109855023): Max protein [K04453]
* 109856867: CREB-binding protein isoform X1 [K04498; EC 2.3.1.48]
* Dp (109863333): transcription factor Dp-1 [K04683]
* HDAC1 (109852353): histone deacetylase Rpd3 [K06067; EC 3.5.1.98]
* eff (109856342): ubiquitin-conjugating enzyme E2-17 kDa [K06689; EC 2.3.2.23]
* calypso (109856474): ubiquitin carboxyl-terminal hydrolase calypso [K08588; EC 3.4.19.12]
* 109861294: transcription factor YY [K09201]
* FoxK (109858872): forkhead box protein K [K09404]
* sxc (109858518): UDP-N-acetylglucosamine--peptide N-acetylglucosaminyltransferase 110 kDa subunit isoform X1 [K09667; EC 2.4.1.255]
* Kdm2 (109852495): jmjC domain-containing histone demethylation protein 1 [K10276; EC 1.14.11.27]
* Sce (109864105): E3 ubiquitin-protein ligase RING1 [K10695; EC 2.3.2.27]
* Caf1-55 (109859881): histone-binding protein RBBP4 [K10752]
* E(z) (109855910): histone-lysine N-methyltransferase E(z) isoform X1 [K11430; EC 2.1.1.356]
* 109856728: chromobox protein 8 [K11455]
* 109859644: polyhomeotic-like protein 1 [K11456]
* 109859081: polycomb group protein Psc-like isoform X1 [K11459]
* Scm (109861750): polycomb protein SCMH1 [K11461]
* 109854271: polycomb protein EED [K11462]
* Su(z)12 (109860928): polycomb protein SUZ12 [K11463]
* RYBP (109855997): YY1-associated factor 2 [K11468]
* Asx (109853813): additional sex combs-like protein [K11471]
* Jarid2 (109859802): protein Jumonji [K11478]
* aurB (109858937): aurora kinase C-like [K11479; EC 2.7.11.1]
* Pcl (109859536): metal regulatory transcription factor 2 [K11485]
* l(3)73Ah (109857002): polycomb group RING finger protein 3 [K11488]
* wap (109858851): DDB1- and CUL4-associated factor 7 [K11805]
* Usp7 (109853112): ubiquitin carboxyl-terminal hydrolase 7 isoform X1 [K11838; EC 3.4.19.12]
* 109853114: uncharacterized protein LOC109853114 [K11838; EC 3.4.19.12]
* Usp16-45 (109853204): ubiquitin carboxyl-terminal hydrolase 45 isoform X1 [K11844; EC 3.4.19.12]
* 109853140: pre-rRNA-processing protein IPI1 [K14827]
* wds (109854748): COMPASS component SWD3 [K14963]
* Hcf (109852962): host cell factor isoform X1 [K14966]
* jing (109852149): zinc finger protein AEBP2 [K17452]
* 109854956: bcl-6 corepressor [K23215]
* 109858095: methyl-CpG-binding domain protein 5 [K23219]
* 109856217: scm-like with four MBT domains protein [K26269]
